Cytosolic DNA-sensing pathway - Zalophus californianus (California sea lion)
KEGG pathway zca04623
Organism: Zalophus californianus (California sea lion) (Eukaryotes > Animals > Mammals > Carnivora)
Projected from a reference pathway through KEGG orthologs, so not all of it need apply to this organism.
Class: Organismal Systems > Immune system

Specific families of pattern recognition receptors are responsible for detecting foreign DNA from invading microbes or host cells and generating innate immune responses. DAI is the first identified sensor of cytosolic DNA which activates the IRF and NF-{kappa}B transcription factors, leading to production of type I interferon and other cytokines. The second type of cytoplasmic DNA sensor is AIM2. Upon sensing DNA, AIM2 triggers the assembly of the inflammasome, culminating in interleukin maturation. In addition to these receptors, there is a mechanism to sense foreign DNA, with the host RNA polymerase III converting the DNA into RNA for recognition by the RNA sensor RIG-I. These pathways provide various means to alert the cell.

[Interactions and regulation (reference wiring, genes placed by orthology)]
  DNASE2/DNASE2B indirectly inhibits DNA.
  DNA activates CGAS, ZBP1, DDX41 and IFI16.
  DNA indirectly activates RIGI.
  DDX41 activates STING1.
  CGAS induces expression of Cyclic GMP-AMP.
  Cyclic GMP-AMP activates STING1 by binding.
  RIGI activates MAVS.
  MAVS indirectly activates NFKB1/RELA.
  MAVS binds STING1.
  NFKB1/RELA induces expression of IL6.
  IFI16 activates STING1.
  ZBP1 activates TBK1 and IKBKE.
  ZBP1 binds IRF3, IRF7, RIPK1 and RIPK3.
  IKBKE binds IRF7 and IRF3.
  IRF3 induces expression of 113912225 [IFNA] group (113912225 [IFNA], 113934655 [IFNA], 113934667 [IFNA], 113934678 [IFNA], 113934682 [IFNA], 113934985 [IFNA]) and IFNB1.
  IRF7 induces expression of 113912225 [IFNA] group and IFNB1.
  TBK1 binds IRF3 and IRF7.
  RIPK1 activates IKBKG group (IKBKG, CHUK, IKBKB, 113930597 [IKBKG], 118356554 [IKBKG]) by phosphorylation.
  IKBKG group phosphorylates NFKBIB/NFKBIA.
  NFKBIB/NFKBIA dissociates from NFKB1/RELA.
  NFKB1/RELA induces expression of 113908218 [CCL4], CCL5 and CXCL10.
  ZBP1 activates the complex of RIPK3 + RIPK1 + FADD/113931151 [FADD] + PYCARD + CASP8.
  TREX1 indirectly inhibits DNA.
  SAMHD1 indirectly inhibits DNA.
  ADAR indirectly inhibits DNA.
  The complex of ZDHHC1/113928404 [ZDHHC1_11] + STING1 activates TBK1 and IKBKE.
  NLRP3 activates the complex of RIPK3 + RIPK1 + FADD/113931151 [FADD] + PYCARD + CASP8.
  MEFV activates the complex of RIPK3 + RIPK1 + FADD/113931151 [FADD] + PYCARD + CASP8.
  CASP8 activates CASP3/CASP7.
  CASP3/CASP7 activates GSDME.

[Genes]
  113908218: C-C motif chemokine 4 [K12964]
  RIPK3 (113908985): receptor-interacting serine/threonine-protein kinase 3 [K08847; EC 2.7.11.1]
  113909583: DNA-directed RNA polymerase III subunit RPC6 [K03025]
  NFKBIA (113910226): NF-kappa-B inhibitor alpha isoform X1 [K04734]
  113911087: DNA-directed RNA polymerase III subunit RPC11 [K03019]
  GSDME (113911210): gasdermin-E isoform X1 [K22146]
  IL6 (113911910): interleukin-6 [K05405]
  113912225: interferon alpha [K05414]
  IL18 (113913830): interleukin-18 [K05482]
  POLR2L (113914198): DNA-directed RNA polymerases I, II, and III subunit RPABC5 [K03007]
  FADD (113914747): FAS-associated death domain protein [K02373]
  IRF7 (113914873): interferon regulatory factor 7 isoform X1 [K09447]
  RELA (113914948): transcription factor p65 [K04735]
  TREX1 (113916710): three-prime repair exonuclease 1 [K10790; EC 3.1.11.2]
  POLR2H (113916932): DNA-directed RNA polymerases I, II, and III subunit RPABC3 [K03016]
  POLR2E (113916981): DNA-directed RNA polymerases I, II, and III subunit RPABC1 [K03013]
  DNASE2 (113917273): deoxyribonuclease-2-alpha [K01158; EC 3.1.22.1]
  CASP8 (113919983): caspase-8 [K04398; EC 3.4.22.61]
  113920614: DNA-directed RNA polymerases I and III subunit RPAC2 [K03020]
  TBK1 (113921986): serine/threonine-protein kinase TBK1 isoform X1 [K05410; EC 2.7.11.10]
  POLR3H (113922533): DNA-directed RNA polymerase III subunit RPC8 [K03022]
  POLR3B (113922582): DNA-directed RNA polymerase III subunit RPC2 isoform X1 [K03021; EC 2.7.7.6]
  POLR2F (113922705): DNA-directed RNA polymerases I, II, and III subunit RPABC2 isoform X1 [K03014]
  POLR3A (113923389): DNA-directed RNA polymerase III subunit RPC1 isoform X1 [K03018; EC 2.7.7.6]
  CHUK (113923411): inhibitor of nuclear factor kappa-B kinase subunit alpha isoform X1 [K04467; EC 2.7.11.10]
  CASP7 (113923463): caspase-7 isoform X1 [K04397; EC 3.4.22.60]
  113923553: ras GTPase-activating protein-binding protein 1-like [K17265; EC 5.6.2.5, 5.6.2.3]
  IKBKB (113924180): LOW QUALITY PROTEIN: inhibitor of nuclear factor kappa-B kinase subunit beta [K07209; EC 2.7.11.10]
  NFKB1 (113924266): nuclear factor NF-kappa-B p105 subunit isoform X1 [K02580]
  CASP3 (113924509): caspase-3 isoform X1 [K02187; EC 3.4.22.56]
  POLR3D (113924659): DNA-directed RNA polymerase III subunit RPC4 [K03026]
  CXCL10 (113924908): C-X-C motif chemokine 10 [K12671]
  113925431: DNA-directed RNA polymerases I, II, and III subunit RPABC4-like [K03009]
  113925513: DNA-directed RNA polymerases I, II, and III subunit RPABC4-like [K03009]
  POLR1C (113926323): DNA-directed RNA polymerases I and III subunit RPAC1 isoform X1 [K03027]
  CGAS (113926618): cyclic GMP-AMP synthase [K17834; EC 2.7.7.86]
  RIPK1 (113927116): receptor-interacting serine/threonine-protein kinase 1 isoform X1 [K02861; EC 2.7.11.1]
  113928404: LOW QUALITY PROTEIN: probable palmitoyltransferase ZDHHC11 [K20027; EC 2.3.1.225]
  G3BP1 (113928695): ras GTPase-activating protein-binding protein 1 [K17265; EC 5.6.2.5, 5.6.2.3]
  POLR3G (113928777): DNA-directed RNA polymerase III subunit RPC7 isoform X1 [K03024]
  DDX41 (113928865): probable ATP-dependent RNA helicase DDX41 isoform X1 [K13116; EC 5.6.2.7]
  STING1 (113929903): stimulator of interferon genes protein isoform X1 [K12654]
  113930597: inhibitor of nuclear factor kappa-B kinase subunit gamma [K07210]
  IKBKG (113930605): NF-kappa-B essential modulator isoform X1 [K07210]
  113931151: FAS-associated death domain protein [K02373]
  POLR3C (113931442): DNA-directed RNA polymerase III subunit RPC3 isoform X1 [K03023]
  ADAR (113932110): double-stranded RNA-specific adenosine deaminase isoform X1 [K12968; EC 3.5.4.37]
  IFI16 (113932300): gamma-interferon-inducible protein 16 [K20914]
  MEFV (113932455): pyrin isoform X1 [K12803]
  GSDMD (113932682): gasdermin-D isoform X1 [K20917]
  IKBKE (113932728): inhibitor of nuclear factor kappa-B kinase subunit epsilon isoform X1 [K07211; EC 2.7.11.10]
  PYCARD (113932810): apoptosis-associated speck-like protein containing a CARD [K12799]
  POLR3E (113932866): DNA-directed RNA polymerase III subunit RPC5 isoform X1 [K14721]
  POLR3K (113933449): DNA-directed RNA polymerase III subunit RPC10 [K03019]
  RIGI (113933994): antiviral innate immune response receptor RIG-I isoform X1 [K12646; EC 5.6.2.6]
  IFNB1 (113934419): interferon beta [K05415]
  113934655: interferon alpha [K05414]
  113934667: interferon alpha [K05414]
  113934678: interferon alpha [K05414]
  113934682: interferon alpha [K05414]
  POLR3GL (113934906): DNA-directed RNA polymerase III subunit RPC7-like [K03024]
  113934985: interferon alpha [K05414]
  IL33 (113935128): interleukin-33 isoform X1 [K12967]
  ZDHHC1 (113935924): palmitoyltransferase ZDHHC1 isoform X1 [K20027; EC 2.3.1.225]
  DNASE2B (113935929): deoxyribonuclease-2-beta [K01158; EC 3.1.22.1]
  NFKBIB (113936110): NF-kappa-B inhibitor beta [K02581]
  IRF3 (113936398): interferon regulatory factor 3 isoform X1 [K05411]
  PCBP1 (113937052): poly(rC)-binding protein 1 [K12889]
  POLR2K (113937234): DNA-directed RNA polymerases I, II, and III subunit RPABC4 [K03009]
  POLR3F (113937259): DNA-directed RNA polymerase III subunit RPC6 isoform X1 [K03025]
  SAMHD1 (113937493): deoxynucleoside triphosphate triphosphohydrolase SAMHD1 [K22544; EC 3.1.5.-]
  ZBP1 (113937727): Z-DNA-binding protein 1 isoform X1 [K12965]
  IL1B (113937839): interleukin-1 beta [K04519]
  ZCCHC3 (113938296): zinc finger CCHC domain-containing protein 3 [K27162]
  113938370: DNA-directed RNA polymerases I, II, and III subunit RPABC4-like [K03009]
  MAVS (113938749): mitochondrial antiviral-signaling protein isoform X1 [K12648]
  NLRP3 (113938902): NACHT, LRR and PYD domains-containing protein 3 isoform X1 [K12800]
  CCL5 (113939093): C-C motif chemokine 5 [K12499]
  118356554: inhibitor of nuclear factor kappa-B kinase subunit gamma [K07210]

[Compounds on the reference map, across all species]
DNA; Cyclic GMP-AMP

[Related pathways]
  NF-kappa B signaling pathway; Ubiquitin mediated proteolysis; Apoptosis; Necroptosis; NOD-like receptor signaling pathway; RIG-I-like receptor signaling pathway
